EMBL GEMs Glaciibacter superstes DSM 21135: Cysteine Metabolism
Organism: Glaciibacter superstes DSM 21135
12 reactions and 13 genes.
The model file names no subsystems; reactions are grouped by the subsystem or pathway that their identifiers have in BiGG, VMH, KEGG or MetaCyc, so a group may be only a fragment of its pathway.

1. Alanyl aminopeptidase (cys-gly) (AMPTASECG), EC 3.4.13.18
   Cys-Gly + H2O → L-Cysteine + Glycine  (cytosol)
   Genes: WP_022884021.1 or WP_026852043.1

2. Cysteine synthase  Thiosulfate (AHSERL4), EC 2.5.1.47, 2.5.1.49, 4.2.99.8
   O-Acetyl-L-serine + Reduced thioredoxin + Thiosulfate ⇌ Acetate + L-Cysteine + H+ + Sulfite + Oxidized thioredoxin  (cytosol)
   Genes: WP_026851471.1

3. Cysteine Desulfhydrase (CYSDS), EC 4.4.1.8
   L-Cysteine + H2O → Hydrogen sulfide + Ammonium + Pyruvate  (cytosol)
   Genes: WP_022885346.1

4. Cysteine synthase (CYSS), EC 2.5.1.65
   O-Acetyl-L-serine + Hydrogen sulfide → Acetate + L-Cysteine + H+  (cytosol)
   Genes: WP_022884236.1 or WP_022886604.1 or WP_022886921.1 or WP_026851471.1

5. Cysteine synthase (CYSS_2), EC 2.5.1.47, 2.5.1.65
   O-Acetyl-L-serine + Hydrogen sulfide → Acetate + L-Cysteine  (cytosol)
   Genes: WP_026851471.1

6. Sulfate adenyltransferase (SADT2), EC 2.7.7.4
   ATP + GTP + H2O + Sulfate → Adenosine 5'-phosphosulfate + GDP + Phosphate + Diphosphate  (cytosol)
   Genes: WP_022883286.1

7. Adenylyl-sulfate kinase (ADSK), EC 2.7.1.25
   Adenosine 5'-phosphosulfate + ATP → ADP + H+ + 3'-Phosphoadenylyl sulfate  (cytosol)
   Genes: WP_022885783.1

8. Phosphoadenylyl-sulfate reductase (thioredoxin) (PAPSR), EC 1.8.4.8
   3'-Phosphoadenylyl sulfate + Reduced thioredoxin → 2 H+ + Adenosine 3',5'-bisphosphate + Sulfite + Oxidized thioredoxin  (cytosol)
   Genes: WP_022885408.1 or WP_022886306.1

9. 3',5'-bisphosphate nucleotidase (BPNT), EC 3.1.3.7
   H2O + Adenosine 3',5'-bisphosphate → AMP + Phosphate  (cytosol)

10. Serine O-acetyltransferase (SERAT), EC 2.3.1.30
   Acetyl-CoA + L-Serine ⇌ O-Acetyl-L-serine + Coenzyme A  (cytosol)
   Genes: WP_022884237.1

11. O-acetyl-L-serine sulfhydrylase (SLCYSS), EC 2.5.1.47
   O-Acetyl-L-serine + Thiosulfate → Acetate + S-Sulfo-L-cysteine  (cytosol)
   Genes: WP_022886921.1 or WP_026851471.1 or WP_084696996.1

12. S-sulfo-L-cysteine sulfite lyase (SCYSSL)
   2 Reduced glutathione + S-Sulfo-L-cysteine → L-Cysteine + Oxidized glutathione + H+ + Sulfite  (cytosol)

Genes: WP_022885783.1, WP_026851471.1, WP_022884021.1, WP_026852043.1, WP_022885346.1, WP_022884236.1, WP_022886604.1, WP_022886921.1, WP_022885408.1, WP_022886306.1, WP_022883286.1, WP_022884237.1, WP_084696996.1